MapMan bin: Protein modification > glycosylation > N-linked glycosylation > dolichol-phosphate-linked oligosaccharide precursor assembly > alpha-1,3/1,6-mannosyltransferase (ALG2)
Species: Digitaria exilis
Database: MapMan bin assignment (PLAZA 5.0)
Identifier: 18.1.1.4.4
Parent bin: Protein modification > glycosylation > N-linked glycosylation > dolichol-phosphate-linked oligosaccharide precursor assembly

Genes assigned to this bin (4):
- Dexi4A01G0022360
- Dexi4B01G0021590
- Dexi7A01G0017100
- Dexi7B01G0017700
